# Cell wall organisation > cellulose > cellulose synthase complex (CSC) > CSC components > cellulose synthase (CesA)

Organism: Utricularia gibba
Source: MapMan bin assignment (PLAZA 5.0)

Genes assigned to this bin (16):
unitig_0.g474, unitig_26.g9280, unitig_37.g12935, unitig_46.g17899, unitig_46.g18051, unitig_46.g18062, unitig_60.g25731, unitig_62.g23489, unitig_62.g23915, unitig_699.g19594, unitig_748.g8253, unitig_749.g13835, unitig_749.g14332, unitig_82.g27120, unitig_899.g14625, unitig_899.g14997

Identifier: 21.1.1.1.1
Parent bin: Cell wall organisation > cellulose > cellulose synthase complex (CSC) > CSC components
